# Folate biosynthesis - Antiquaquibacter oligotrophicus
KEGG pathway aog00790
Organism: Antiquaquibacter oligotrophicus (Prokaryotes > Bacteria > Actinomycetota > Antiquaquibacter)
Genes are placed on KEGG's reference pathway by orthology. The organism may not use every step.
Class: Metabolism > Metabolism of cofactors and vitamins

Tetrahydrofolate biosynthesis, GTP => THF (module M00126, partly present)
Step 1: GTP => Formamidopyrimidine nucleoside triphosphate. GTP + H2O <=> Formamidopyrimidine nucleoside triphosphate (R00428, EC 3.5.4.16). Catalysed by GTP cyclohydrolase IA: folE (LH407_05995).
Step 2: Formamidopyrimidine nucleoside triphosphate => 2,5-Diaminopyrimidine nucleoside triphosphate. Formamidopyrimidine nucleoside triphosphate + H2O <=> 2,5-Diaminopyrimidine nucleoside triphosphate + Formate (R05046, EC 3.5.4.16). Catalysed by GTP cyclohydrolase IA: folE.
Step 3: 2,5-Diaminopyrimidine nucleoside triphosphate <=> 2,5-Diamino-6-(5'-triphosphoryl-3',4'-trihydroxy-2'-oxopentyl)-amino-4-oxopyrimidine (R05048, EC 3.5.4.16). Catalysed by GTP cyclohydrolase IA: folE.
Step 4: 2,5-Diamino-6-(5'-triphosphoryl-3',4'-trihydroxy-2'-oxopentyl)-amino-4-oxopyrimidine => 7,8-Dihydroneopterin 3'-triphosphate. 7,8-Dihydroneopterin 3'-triphosphate + H2O <=> 2,5-Diamino-6-(5'-triphosphoryl-3',4'-trihydroxy-2'-oxopentyl)-amino-4-oxopyrimidine (R04639, EC 3.5.4.16). Catalysed by GTP cyclohydrolase IA: folE.
Step 5: 7,8-Dihydroneopterin 3'-triphosphate => Dihydroneopterin phosphate. Reaction R04638. No gene is listed for this step.
Step 6: Dihydroneopterin phosphate => 7,8-Dihydroneopterin. Reaction R04621. No gene is listed for this step.
Step 7: 7,8-Dihydroneopterin => 6-(Hydroxymethyl)-7,8-dihydropterin. 7,8-Dihydroneopterin <=> Glycolaldehyde + 6-(Hydroxymethyl)-7,8-dihydropterin (R03504, EC 4.1.2.25). Catalysed by 7,8-dihydroneopterin aldolase/epimerase/oxygenase: folB (LH407_05985).
Step 8: 6-(Hydroxymethyl)-7,8-dihydropterin => 6-Hydroxymethyl-7,8-dihydropterin diphosphate. ATP + 6-(Hydroxymethyl)-7,8-dihydropterin <=> AMP + 6-Hydroxymethyl-7,8-dihydropterin diphosphate (R03503, EC 2.7.6.3). Catalysed by 2-amino-4-hydroxy-6-hydroxymethyldihydropteridine diphosphokinase: folK (LH407_05980).
Step 9: From the product of step 7: 6-(Hydroxymethyl)-7,8-dihydropterin => Dihydropteroate. 6-(Hydroxymethyl)-7,8-dihydropterin + 4-Aminobenzoate <=> Dihydropteroate + H2O (R03066, EC 2.5.1.15). Catalysed by dihydropteroate synthase: folP (LH407_05990).
Step 10: From the product of step 8: 6-Hydroxymethyl-7,8-dihydropterin diphosphate => Dihydropteroate. 6-Hydroxymethyl-7,8-dihydropterin diphosphate + 4-Aminobenzoate <=> Diphosphate + Dihydropteroate (R03067, EC 2.5.1.15). Catalysed by dihydropteroate synthase: folP.
Step 11: Dihydropteroate => Dihydrofolate. ATP + Dihydropteroate + L-Glutamate <=> ADP + Orthophosphate + Dihydrofolate (R02237, EC 6.3.2.12, 6.3.2.17). Catalysed by dihydrofolate synthase / folylpolyglutamate synthase: LH407_13090.
Step 12: Dihydrofolate <=> Tetrahydrofolate. Reaction R00936 or R00939. No gene is listed for this step.

Molybdenum cofactor biosynthesis, GTP => molybdenum cofactor (module M00880, partly present)
Step 1: GTP => (8S)-3',8-Cyclo-7,8-dihydroguanosine 5'-triphosphate. GTP + S-Adenosyl-L-methionine + Reduced acceptor <=> (8S)-3',8-Cyclo-7,8-dihydroguanosine 5'-triphosphate + 5'-Deoxyadenosine + L-Methionine + Acceptor (R09394, EC 4.1.99.22). Catalysed by GTP 3',8-cyclase: moaA (LH407_11490).
Step 2: (8S)-3',8-Cyclo-7,8-dihydroguanosine 5'-triphosphate => Precursor Z. (8S)-3',8-Cyclo-7,8-dihydroguanosine 5'-triphosphate + H2O <=> Precursor Z + Diphosphate (R11372, EC 4.6.1.17). Catalysed by cyclic pyranopterin monophosphate synthase: moaCB (LH407_11505).
Step 3: Precursor Z => Molybdopterin. Precursor Z + 2 Thiocarboxy-[sulfur-carrier protein] <=> Molybdopterin + 2 Sulfur-carrier protein (R09395, EC 2.8.1.12). Catalysed by molybdopterin synthase catalytic subunit: LH407_11500.
Step 4: Molybdopterin => Adenylated molybdopterin. Reaction R09726. No gene is listed for this step.
Step 5: Adenylated molybdopterin => Molybdoenzyme molybdenum cofactor. Adenylated molybdopterin + Molybdate <=> Molybdoenzyme molybdenum cofactor + AMP + H2O (R09735, EC 2.10.1.1). Catalysed by molybdopterin molybdotransferase: LH407_11510.

Further reactions
- GTP => 2,5-Diamino-6-(5-phospho-D-ribosylamino)pyrimidin-4(3H)-one. GTP + 4 H2O <=> Formate + 2,5-Diamino-6-(5-phospho-D-ribosylamino)pyrimidin-4(3H)-one + 2 Orthophosphate (R00425, EC 3.5.4.25). Catalysed by 3,4-dihydroxy 2-butanone 4-phosphate synthase / GTP cyclohydrolase II: ribA (LH407_10255).
- 7,8-Dihydroneopterin => 7,8-Dihydroxanthopterin. 7,8-Dihydroneopterin + Oxygen <=> 7,8-Dihydroxanthopterin + Formate + Glycolaldehyde (R11037, EC 1.13.11.81). Catalysed by 7,8-dihydroneopterin aldolase/epimerase/oxygenase: folB.
- 7,8-Dihydroneopterin <=> 7,8-Dihydromonapterin (R11073, EC 5.1.99.8). Catalysed by 7,8-dihydroneopterin aldolase/epimerase/oxygenase: folB.
- Tetrahydrofolate <=> THF-L-glutamate. ATP + Tetrahydrofolate + L-Glutamate <=> ADP + Orthophosphate + THF-L-glutamate (R00942, EC 6.3.2.17). Catalysed by dihydrofolate synthase / folylpolyglutamate synthase: LH407_13090.
- Chorismate => 4-Amino-4-deoxychorismate. Chorismate + L-Glutamine <=> 4-Amino-4-deoxychorismate + L-Glutamate (R01716, EC 2.6.1.85). Catalysed by para-aminobenzoate synthetase component II: LH407_07515; para-aminobenzoate synthetase: LH407_13395.
- 4-Amino-4-deoxychorismate => 4-Aminobenzoate. 4-Amino-4-deoxychorismate <=> 4-Aminobenzoate + Pyruvate (R05553, EC 4.1.3.38). Catalysed by 4-amino-4-deoxychorismate lyase: LH407_05895.
- THF-polyglutamate <=> THF-polyglutamate. ATP + THF-polyglutamate(n) + L-Glutamate <=> ADP + Orthophosphate + THF-polyglutamate(n+1) (R04241, EC 6.3.2.17). Catalysed by dihydrofolate synthase / folylpolyglutamate synthase: LH407_13090.
